# Polyketide sugar unit biosynthesis - Paraburkholderia xenovorans LB400
KEGG pathway bxb00523
Organism: Paraburkholderia xenovorans LB400 (Prokaryotes > Bacteria > Betaproteobacteria > Paraburkholderia)
Derived from the reference map by orthology, which does not show that the pathway is active here.
Class: Metabolism > Metabolism of terpenoids and polyketides

dTDP-L-Rha biosynthesis, Glc-1P => dTDP-L-Rha (module M00793, complete in this genome)
1. D-Glucose 1-phosphate => dTDP-glucose. dTTP + D-Glucose 1-phosphate <=> Diphosphate + dTDP-glucose (R02328, EC 2.7.7.24). Catalysed by glucose-1-phosphate thymidylyltransferase: rfbA (DR64_1478), rfbA (DR64_7023), rfbA (DR64_1413).
2. dTDP-glucose => dTDP-4-oxo-6-deoxy-D-glucose. dTDP-glucose <=> dTDP-4-oxo-6-deoxy-D-glucose + H2O (R06513, EC 4.2.1.46). Catalysed by dTDP-glucose 4,6-dehydratase: rfbB (DR64_1480), rfbB (DR64_7022), rfbB (DR64_1414).
3. dTDP-4-oxo-6-deoxy-D-glucose <=> dTDP-4-dehydro-beta-L-rhamnose (R06514, EC 5.1.3.13). Catalysed by dTDP-4-dehydrorhamnose 3,5-epimerase: rfbC (DR64_1477), rfbC (DR64_7041), rfbC (DR64_661), rfbC (DR64_8708).
4. dTDP-4-dehydro-beta-L-rhamnose => dTDP-L-rhamnose. dTDP-L-rhamnose + NADP+ <=> dTDP-4-dehydro-beta-L-rhamnose + NADPH + H+ (R02777, EC 1.1.1.133). Catalysed by dTDP-4-dehydrorhamnose reductase: rfbD (DR64_1479), mat2B (DR64_858).

Further reactions
* dTDP-6-deoxy-beta-L-talose <=> dTDP-L-rhamnose (R10279, EC 5.1.3.25). Catalysed by dTDP-L-rhamnose 4-epimerase: DR64_1409.

Compounds on the reference map, across all species
D-Glucose 1-phosphate; dTDP-4-dehydro-beta-L-rhamnose; dTDP-glucose; dTDP-6-deoxy-beta-L-talose; dTDP-L-rhamnose; dTDP-4-amino-4,6-dideoxy-D-glucose; dTDP-D-glucuronate; dTDP-3,4-dioxo-2,6-dideoxy-D-glucose; dTDP-D-fucose; dTDP-4-dimethylamino-4,6-dideoxy-5-C-methyl-D-allose; dTDP-4-oxo-5-C-methyl-L-rhamnose; dTDP-4-amino-4,6-dideoxy-5-C-methyl-D-allose; dTDP-4-oxo-6-deoxy-D-glucose; dTDP-3-oxo-6-deoxy-D-glucose; dTDP-3-oxo-4,6-dideoxy-D-glucose; dTDP-3-amino-3,4,6-trideoxy-D-glucose; dTDP-D-desosamine; dTDP-6-deoxy-D-allose; dTDP-3-methyl-4-oxo-2,6-dideoxy-L-allose; dTDP-L-mycarose; Maltol; dTDP-L-megosamine; dTDP-L-olivose; dTDP-L-oleandrose; dTDP-4-oxo-2,6-dideoxy-D-glucose; dTDP-3-amino-3,6-dideoxy-D-glucose; dTDP-4-oxo-6-deoxy-D-allose; dTDP-4-oxo-2,6-dideoxy-L-mannose; dTDP-4-oxo-2,6-dideoxy-D-allose; dTDP-D-mycaminose; dTDP-3-amino-2,3,6-trideoxy-4-keto-D-glucose; dTDP-5-dimethyl-L-lyxose; dTDP-3-oxo-2,6-dideoxy-D-glucose; dTDP-2,6-dideoxy-D-kanosamine; dTDP-D-angolosamine; dTDP-4-oxo-2,3,6-trideoxy-D-glucose; dTDP-4-amino-2,3,4,6-tetradeoxy-D-glucose; dTDP-D-forosamine; dTDP-3-methyl-4-oxo-2,6-dideoxy-D-glucose; dTDP-3-amino-3,6-dideoxy-alpha-D-galactopyranose; dTDP-3-dimethylamino-3,6-dideoxy-alpha-D-galactopyranose; dTDP-3-dehydro-6-deoxy-alpha-D-galactopyranose; dTDP-3-acetamido-3,6-dideoxy-alpha-D-galactopyranose; dTDP-alpha-D-fucofuranose; dTDP-3-O-methyl-4-oxo-2,6-dideoxy-L-mannose; dTDP-3-N,N-dimethylamino-2,3,6-trideoxy-4-keto-D-glucose; dTDP-3-N,N-dimethylamino-4-oxo-2,3,6-trideoxy-L-allose; dTDP-4-hydroxyamino-4,6-dideoxy-alpha-D-glucose; dTDP-4-deoxy-4-thio-alpha-D-digitoxose; dTDP-3-O-methyl-beta-L-rhamnose; dTDP-4-oxo-alpha-D-xylose; dTDP-4-oxo-2-deoxy-alpha-D-pentos-2-ene; dTDP-4-oxo-2-deoxy-beta-L-xylose; dTDP-4-amino-2,4-dideoxy-beta-L-xylose; dTDP-4-methylamino-2,4-dideoxy-beta-L-xylose; dTDP-4-ethylamino-3-O-methyl-2,4-dideoxy-L-threo-pentopyranose; dTDP-3-methyl-4-oxo-alpha-D-ribopyranose; dTDP-madurosamine

Modules complete in this genome
* dTDP-L-Rha biosynthesis, Glc-1P => dTDP-L-Rha (M00793)

Related pathways
* Novobiocin biosynthesis; Amino sugar and nucleotide sugar metabolism; Streptomycin biosynthesis; Biosynthesis of enediyne antibiotics
